L-serine biosynthesis in Kiritimatiella glycovorans

Class: Amino-acid biosynthesis. Proteins placed by automatic annotation (unreviewed entries).

Sub-pathway: L-serine from 3-phospho-D-glycerate
Step 1 of 3: phosphoglycerate dehydrogenase (EC 1.1.1.95); 2-oxoglutarate reductase (EC 1.1.1.399). Genes: serA (L21SP4_00965, A0A0G3EHB5)
  (2R)-3-phosphoglycerate + NAD(+) = 3-phosphooxypyruvate + NADH + H(+) [RHEA:12641]
  (R)-2-hydroxyglutarate + NAD(+) = 2-oxoglutarate + NADH + H(+) [RHEA:49612]
Step 2 of 3: phosphoserine transaminase (EC 2.6.1.52). Genes: serC (L21SP4_00848, A0A0G3EC77)
  O-phospho-L-serine + 2-oxoglutarate = 3-phosphooxypyruvate + L-glutamate [RHEA:14329]
  4-(phosphooxy)-L-threonine + 2-oxoglutarate = (R)-3-hydroxy-2-oxo-4-phosphooxybutanoate + L-glutamate [RHEA:16573]
